AGORA2 Barnesiella intestinihominis ERR2221140: Glycine, serine, alanine, and threonine metabolism
Organism: Barnesiella intestinihominis ERR2221140
16 reactions and 19 genes.

reaction | equation | compartment | EC | gene rule | PMID
ASPKi: aspartate kinase, irreversible | L-aspartate + ATP => 4-Phospho-L-aspartate + ADP | cytosol | - | ERR2221140.contigs.RAST.CDS.1686 or ERR2221140.contigs.RAST.CDS.1742 or ERR2221140.contigs.RAST.CDS.1950 | -
ASAD: aspartate-semialdehyde dehydrogenase | L-Aspartate 4-semialdehyde + NADP+ + phosphate <=> 4-Phospho-L-aspartate + H+ + NADPH | cytosol | 1.2.1.11 | ERR2221140.contigs.RAST.CDS.409 | -
CHOLSH: Choline sulfate sulfohydrolase | Choline sulfate + H2O => Choline + H+ + sulfate | cytosol | 3.1.6.6 | ERR2221140.contigs.RAST.CDS.1441 | -
HSDx: homoserine dehydrogenase (NADH) | L-homoserine + NAD+ <=> L-Aspartate 4-semialdehyde + H+ + NADH | cytosol | 1.1.1.3 | ERR2221140.contigs.RAST.CDS.1950 | -
HSDy: homoserine dehydrogenase (NADPH) | L-homoserine + NADP+ <=> L-Aspartate 4-semialdehyde + H+ + NADPH | cytosol | 1.1.1.3 | ERR2221140.contigs.RAST.CDS.1950 | -
PGCDr: 3-Phospho-D-glycerateNAD+ 2-oxidoreductase | 3-Phospho-D-glycerate + NAD+ <=> 3-phosphonatooxypyruvate(3-) + H+ + NADH | cytosol | 1.1.1.95 | ERR2221140.contigs.RAST.CDS.939 or ERR2221140.contigs.RAST.CDS.2079 | -
PSERT: Phosphoserine Transaminase | 3-phosphonatooxypyruvate(3-) + L-glutamate => 2-Oxoglutarate + O-Phospho-L-serine | cytosol | 2.6.1.52 | ERR2221140.contigs.RAST.CDS.2080 | -
PSP_L: Phosphoserine Phosphatase (L-Serine) | H2O + O-Phospho-L-serine => phosphate + L-serine | cytosol | 3.1.3.3 | ERR2221140.contigs.RAST.CDS.928 or ERR2221140.contigs.RAST.CDS.2032 | -
GHMT2r: Glycine Hydroxymethyltransferase, Reversible | L-serine + 5,6,7,8-Tetrahydrofolate <=> Glycine + H2O + 5,10-Methylenetetrahydrofolate | cytosol | 2.1.2.1 | ERR2221140.contigs.RAST.CDS.2359 | -
GCCa: glycine-cleavage complex | Glycine + H+ + Lipoylprotein => S-Aminomethyldihydrolipoylprotein + CO2 | cytosol | 1.4.4.2 | ERR2221140.contigs.RAST.CDS.945 or ERR2221140.contigs.RAST.CDS.944 | -
GCCb: glycine cleavage complex | S-Aminomethyldihydrolipoylprotein + 5,6,7,8-Tetrahydrofolate => Dihydrolipolprotein + 5,10-Methylenetetrahydrofolate + Ammonium | cytosol | 2.1.2.10 | ERR2221140.contigs.RAST.CDS.942 and ERR2221140.contigs.RAST.CDS.943 | -
GCCc: glycine-cleavage complex | Dihydrolipolprotein + NAD+ => H+ + Lipoylprotein + NADH | cytosol | 1.8.1.4 | ERR2221140.contigs.RAST.CDS.946 or (unknown gene and ERR2221140.contigs.RAST.CDS.943) or (ERR2221140.contigs.RAST.CDS.945 and ERR2221140.contigs.RAST.CDS.943 and ERR2221140.contigs.RAST.CDS.944) | -
GLYAT: glycine C-acetyltransferase | Acetyl-CoA + Glycine <=> L-2-amino-3-oxobutanoic acid + CoA | cytosol | 2.3.1.29 | ERR2221140.contigs.RAST.CDS.1274 | -
THRS: Threonine Synthase | H2O + O-phosphonato-L-homoserine(2-) => phosphate + L-threonine | cytosol | 4.2.3.1 | ERR2221140.contigs.RAST.CDS.1953 | -
THRD: L-threonine dehydrogenase | NAD+ + L-threonine => L-2-amino-3-oxobutanoic acid + H+ + NADH | cytosol | 1.1.1.103 | ERR2221140.contigs.RAST.CDS.1273 | -
THRD_L: L-Threonine Deaminase | L-threonine => 2-Oxobutanoate + Ammonium | cytosol | 4.3.1.19 | - | -